# Pectobacterium sp. PL64

Carbohydrate-active enzymes of this genome, by CAZy family (locus or protein name [GenBank protein]).
Taxonomy ID: 2738983
Lineage: cellular organisms; Bacteria; Pseudomonadati; Pseudomonadota; Gammaproteobacteria; Enterobacterales; Pectobacteriaceae; Pectobacterium; unclassified Pectobacterium
Glycoside Hydrolases (GH) in 50 proteins; GlycosylTransferases (GT) in 39 proteins; Polysaccharide Lyases (PL) in 16 proteins; Carbohydrate Esterases (CE) in 5 proteins; Carbohydrate-Binding Modules (CBM) in 8 proteins

GH1
  HP572_01475 [UMO88302.1]
  HP572_09140 [UMO89664.1]
  HP572_05455 [UMO89001.1]
  HP572_04550 [UMO88844.1]
  HP572_00440 (AscB) [UMO88119.1]
  HP572_20460 [UMO87624.1]
  HP572_10985 (AscB) [UMO89996.1]
  HP572_04405 [UMO88819.1]
  HP572_20585 [UMO87645.1]
  HP572_15815 [UMO86803.1]
GH2
  HP572_04980 [UMO88916.1]
GH3
  HP572_11235 (NagZ) [UMO90039.1]
GH4
  HP572_13875 [UMO86473.1]
GH5+CBM3
  HP572_10030 [UMO89826.1]
GH8
  HP572_20755 (BcsZ) [UMO87676.1]
GH12
  HP572_05650 [UMO89031.1]
GH13
  HP572_12615 (TreC) [UMO86238.1]
GH23
  HP572_00540 [UMO88137.1]
  HP572_02080 (MltC) [UMO88410.1]
  HP572_05930 [UMO89083.1]
  HP572_18135 [UMO87219.1]
  HP572_14045 (MltF) [UMO86506.1]
  HP572_16860 (SltY) [UMO86991.1]
GH23+CBM50+CBM50
  HP572_14505 (MltD) [UMO86583.1]
GH24
  HP572_07570 [UMO89370.1]
  HP572_12045 [UMO86144.1]
GH28
  HP572_02690 [UMO88517.1]
  HP572_03200 [UMO88604.1]
  HP572_13280 [UMO86364.1]
GH31
  HP572_10100 [UMO89839.1]
GH32
  HP572_22250 [UMO87933.1]
  HP572_16025 [UMO86843.1]
GH33
  HP572_16145 [UMO86867.1]
GH36
  HP572_00990 [UMO88214.1]
GH42
  HP572_13600 [UMO86421.1]
GH43
  HP572_16335 [UMO90205.1]
GH43+CBM91
  HP572_16605 [UMO86946.1]
GH53
  HP572_13595 [UMO86420.1]
GH53+CBM13
  HP572_01460 [UMO88300.1]
GH73
  HP572_11740 (FlgJ) [UMO86086.1]
GH102
  HP572_02300 (MltA) [UMO88447.1]
GH103
  HP572_02635 (MltB) [UMO88506.1]
  HP572_12250 [UMO86174.1]
GH105
  HP572_16065 [UMO86851.1]
  HP572_15410 [UMO86729.1]
GH186
  HP572_11410 [UMO90154.1]
GHnc
  HP572_04915 [UMO90086.1]
  HP572_10565 [UMO89924.1]
  HP572_11290 (MltG) [UMO86006.1]
GT2
  HP572_04330 [UMO88804.1]
  HP572_04300 [UMO88798.1]
  HP572_20765 (BcsA) [UMO87678.1]
  HP572_19215 [UMO90227.1]
  HP572_20195 [UMO87580.1]
  HP572_19220 [UMO87412.1]
  HP572_11610 [UMO86062.1]
  HP572_11405 (MdoH) [UMO86028.1]
  HP572_13430 (ArnC) [UMO86387.1]
GT4
  HP572_04350 [UMO88808.1]
  HP572_19200 [UMO87409.1]
GT5
  HP572_18365 (GlgA) [UMO87263.1]
GT8
  HP572_19205 (WaaO) [UMO87410.1]
  HP572_19210 [UMO87411.1]
GT9
  HP572_19185 (RfaC) [UMO87406.1]
  HP572_19180 (RfaF) [UMO87405.1]
  HP572_19255 [UMO87419.1]
  HP572_19195 (RfaQ) [UMO87408.1]
GT26
  HP572_18705 (RffM) [UMO87323.1]
GT28
  HP572_16445 (MurG) [UMO86916.1]
GT30
  HP572_19245 (WaaA) [UMO87417.1]
GT32
  HP572_19240 [UMO87416.1]
GT35
  HP572_18335 (MalP) [UMO87257.1]
  HP572_18360 (GlgP) [UMO87262.1]
GT41
  HP572_11635 [UMO86067.1]
GT51
  HP572_21980 (MtgA) [UMO87883.1]
  HP572_14355 (MrcB) [UMO86558.1]
  HP572_17910 (MrcA) [UMO87176.1]
GT56
  HP572_18715 [UMO87325.1]
GT81
  HP572_08605 [UMO89562.1]
GT83
  HP572_13415 (ArnT) [UMO86385.1]
GT101
  HP572_19230 (fragment) [UMO87414.1]
GT119
  HP572_03605 (MrdB) [UMO88678.1]
  HP572_16450 (FtsW) [UMO86917.1]
GT120
  HP572_18710 (WzyE) [UMO87324.1]
GT121
  HP572_19190 [UMO87407.1]
GTnc
  HP572_04345 [UMO88807.1]
  HP572_04325 (fragment) [UMO88803.1]
  HP572_19225 [UMO87413.1]
PL1
  HP572_05025 [UMO88922.1]
  HP572_17760 [UMO87151.1]
  HP572_17755 [UMO87150.1]
  HP572_17770 [UMO87153.1]
  HP572_17765 [UMO87152.1]
  HP572_13285 [UMO86365.1]
PL2
  HP572_07890 [UMO89427.1]
PL3
  HP572_09335 [UMO89697.1]
  HP572_02685 [UMO88516.1]
PL4
  HP572_01225 [UMO88259.1]
PL9
  HP572_06880 [UMO89247.1]
  HP572_20135 [UMO87569.1]
PL11
  HP572_16285 [UMO86890.1]
PL22
  HP572_07765 [UMO89405.1]
PL26
  HP572_21105 [UMO87738.1]
PL38
  HP572_21985 [UMO87884.1]
CE8
  HP572_14015 [UMO90173.1]
  HP572_19485 [UMO87455.1]
CE9
  HP572_03750 (NagA) [UMO90076.1]
CE11
  HP572_16415 (LpxC) [UMO90206.1]
CE12
  HP572_14010 [UMO86500.1]
CBM32
  HP572_00860 [UMO88193.1]
CBM48+GH13
  HP572_18375 (GlgX) [UMO87265.1]
CBM50
  HP572_15265 (NlpD) [UMO86706.1]
CBM63
  HP572_08835 [UMO89606.1]